EMBL GEMs Gemmatimonas phototrophica AP64: Nitrogen metabolism
Organism: Gemmatimonas phototrophica AP64
9 reactions and 7 genes.
The model file names no subsystems; reactions are grouped by the subsystem or pathway that their identifiers have in BiGG, VMH, KEGG or MetaCyc, so a group may be only a fragment of its pathway.

1. Agmatine deaminase, EC 3.5.3.12
   Agmatine + H2O => H+ + Ammonium + N-Carbamoylputrescine  (cytosol)
   Genes: WP_053333812.1

2. N-carbamoylputrescine amidohydrolase
   2 H+ + 2 H2O + N-Carbamoylputrescine => Bicarbonate + Ammonium + Putrescine  (cytosol)
   Genes: WP_026848751.1

3. Allantoinase, EC 3.5.2.5
   Allantoin + H2O => Allantoate + H+  (cytosol)
   Genes: WP_082820979.1 or WP_082821126.1 or WP_082821240.1

4. GLYCL 2, EC 2.1.2.10
   CO2 + 5,10-Methylenetetrahydrofolate + NADH + Ammonium => Glycine + NAD+ + 5,6,7,8-Tetrahydrofolate  (cytosol)
   Genes: WP_026849469.1

5. Carboxylic acid dissociation
   CO2 + H2O <=> Carbonic acid  (cytosol)
   Genes: WP_082821269.1

6. Nitrate reductase (Menaquinol-8) (periplasm), EC 1.7.99.4
   Menaquinol 8 [cytosol] + Nitrate [periplasm] => Menaquinone 8 [cytosol] + H2O [periplasm] + Nitrite [periplasm]

7. Nitrite Reductase (Ubiquinole-8, periplasm)
   3 Ubiquinol-8 [cytosol] + 2 H+ [periplasm] + Nitrite [periplasm] => 3 Ubiquinone-8 [cytosol] + 2 H2O [periplasm] + Ammonium [periplasm]

8. Nitrite Reductase (Menaquinole-8, periplasm)
   3 Menaquinol 8 [cytosol] + 2 H+ [periplasm] + Nitrite [periplasm] => 3 Menaquinone 8 [cytosol] + 2 H2O [periplasm] + Ammonium [periplasm]

9. Ureidoglycolate hydrolase, EC 3.5.3.19
   2 H+ + H2O + (-)-Ureidoglycolate => CO2 + Glyoxylate + 2 Ammonium  (cytosol)